S-adenosyl-L-methionine biosynthesis in Maribacter aurantiacus

Class: Amino-acid biosynthesis. Proteins placed by automatic annotation (unreviewed entries).

Sub-pathway: S-adenosyl-L-methionine from L-methionine
Step 1 of 1: methionine adenosyltransferase (EC 2.5.1.6). Genes: metK (FEK29_16930, A0A5R8LUU7)
  L-methionine + ATP + H2O = S-adenosyl-L-methionine + phosphate + diphosphate [RHEA:21080]
